Predicted complex ADAM21-B3GAT2
Organism: Homo sapiens
Complex Portal accession: CPX-13013

Components:
B3GAT2 (Galactosylgalactosylxylosylprotein 3-beta-glucuronosyltransferase 2, UniProt Q9NPZ5)
ADAM21 (Disintegrin and metalloproteinase domain-containing protein 21, UniProt Q9UKJ8)

hu.MAP: huMAP3_01281.1
Evidence: machine learning method evidence used in automatic assertion (ECO:0008004)